Organism: Miscanthus sinensis
Source: MapMan bin assignment (PLAZA 5.0)

Genes assigned to this bin (4):
Misin04G055000, Misin01G050100, MisinT278200, Misin02G033900

MapMan bin: Protein biosynthesis > ribosome biogenesis > large ribosomal subunit (LSU) > LSU proteome > component RPL4
Identifier: 17.1.2.1.2
Parent bin: Protein biosynthesis > ribosome biogenesis > large ribosomal subunit (LSU) > LSU proteome
